Organism: Photobacterium profundum SS9, genome GCF_000196255.1 (Gammaproteobacteria); 20 of 27 orthologous groups of one pathway present.

- EpsS, Type II secretion system pilotin AspS/EpsS (COG6003): PBPR_RS12765 (WP_011219174.1, 128 aa)
- FimT, Type IV pilus assembly protein FimT or FimU (COG4970): PBPR_RS03560 (WP_041393907.1, 195 aa)
- GspC, Type II secretion system/type IV pili GspC/PulC/PilP protein, contains PDZ domain (COG3031): PBPR_RS17665 (WP_011219994.1, 298 aa)
- GspD, Type II/type III secretion systems/type IV pilus secretin GspD/PulD/PilQ/YscC/InvG/EscC/HrcC,GspD/ SctC family (COG1450): PBPR_RS16675 (WP_011219841.1, 556 aa), PBPR_RS17660 (WP_011219993.1, 670 aa), PBPR_RS26560 (WP_011221625.1, 488 aa)
- GspE, Type II secretion system/type IV pilus assembly ATPase GspE/PulE/PilB (COG2804): PBPR_RS16275 (WP_041394533.1, 561 aa), PBPR_RS16660 (WP_011219838.1, 570 aa), PBPR_RS17655 (WP_041394570.1, 499 aa), PBPR_RS26580 (WP_011221629.1, 529 aa)
- GspF, Type II secretion system/type IV pilus membrane platform protein GspF/PulF/PilC (COG1459): PBPR_RS16280 (WP_011219762.1, 406 aa), PBPR_RS16655 (WP_041394544.1, 406 aa), PBPR_RS17650 (WP_011219991.1, 410 aa), PBPR_RS26585 (WP_011221630.1, 329 aa)
- GspL, Type II secretion system/type IV pilus alignment protein GspL/PulL/PilM (COG4972): PBPR_RS01405 (WP_011217088.1, 344 aa), PBPR_RS16690 (WP_011219844.1, 491 aa)
- GspM, Type II secretion system/type IV pilus alignment protein GspM/PulM/PilN (COG3166): PBPR_RS01410 (WP_011217089.1, 219 aa), PBPR_RS16690 (WP_011219844.1, 491 aa)
- GspN, Type II secretion system protein GspN/PulN (COG6001): PBPR_RS17610 (WP_011219983.1, 252 aa)
- GspO, Type II secretion system/type IV prepilin peptidase GspO/PulO/PilD (COG1989): PBPR_RS16285 (WP_011219763.1, 299 aa)
- GspO, Type II secretion system/type IV prepilin peptidase GspO/PulO/PilD (COG2165): PBPR_RS16640 (WP_011219834.1, 158 aa), PBPR_RS17640 (WP_011219989.1, 193 aa), PBPR_RS17645 (WP_041394569.1, 144 aa), PBPR_RS26600 (WP_011221633.1, 314 aa), PBPR_RS31895 (WP_011220304.1, 185 aa), PBPR_RS31915 (WP_011220564.1, 168 aa)
- ComE, Type II secretion system/DNA uptake membrane channel ComE/HofQ (COG4796): PBPR_RS01425 (WP_011217092.1, 567 aa)
- PulJ, Type II secretion system protein PulJ/XcpW (COG4795): PBPR_RS17630 (WP_041394567.1, 223 aa)
- PilO, Type II secretion system/type IV pilus alignment protein PilO (COG3167): PBPR_RS01415 (WP_011217090.1, 199 aa), PBPR_RS16685 (WP_011219843.1, 211 aa)
- FimV, Type IV pilus assembly protein FimV (COG3170): PBPR_RS13505 (WP_011219311.1, 1408 aa)
- PilE, Type IV pilus minor pilin/pseudopilin PilE (COG4968): PBPR_RS03555 (WP_011217466.1, 126 aa), PBPR_RS16270 (WP_011219760.1, 135 aa)
- PilF, Type IV pilus assembly pilotin PilF, contains TPR repeats (COG3063): PBPR_RS03865 (WP_041393914.1, 251 aa), PBPR_RS08760 (WP_041394215.1, 1263 aa)
- PilT, Type IV pilus retraction ATPase PilT/PilU (COG2805): PBPR_RS15985 (WP_011219712.1, 345 aa)
- PilV, Type IV pilus minor pilin/pseudopilin PilV (COG4967): PBPR_RS03575 (WP_041393908.1, 134 aa), PBPR_RS16630 (WP_011219832.1, 208 aa)
- PilW, Type IV pilus minor pilin/pseudopilin PilW (COG4966): PBPR_RS03565 (WP_049788906.1, 211 aa), PBPR_RS16625 (WP_041394543.1, 253 aa)
Not found in this genome: GspS (COG6002), PilA (COG4969), PilJ (COG6004), PilX (COG4726), PilY1 (COG3419), PilX2 (COG6006), PilY2 (COG6005)

Pathway or system: Type II secretion/Type IV pili.
